Organism: Aquilegia oxysepala
Source: MapMan bin assignment (PLAZA 5.0)

Genes assigned to this bin (1):
- Aqoxy2G03302

MapMan bin: Secondary metabolism > terpenoids > mevalonate pathway > mevalonate kinase
Identifier: 9.1.1.4
Parent bin: Secondary metabolism > terpenoids > mevalonate pathway
